One subsystem of AGORA2 Pseudomonas mendocina EGD AQ5, a genome-scale metabolic model of Pseudomonas mendocina EGD AQ5, version 2.01: 7 reactions and 11 genes.
Reactions are grouped by the subsystem they have in other AGORA2 strains.

reaction | equation | compartment | EC | gene rule | PMID
Sulfate adenyltransferase | ATP + GTP + Water + sulfate -> 5-adenylyl sulfate(2-) + GDP + hydrogenphosphate + Diphosphate | cytoplasm | 2.7.7.4 | O203_RS30275 and O203_RS30270 | -
sulfite reductase (NADPH2) | 3 Water + Hydrogen sulfide + 3 Nicotinamide adenine dinucleotide phosphate <-> 5 proton + 3 Nicotinamide adenine dinucleotide phosphate - reduced + Sulfite | cytoplasm | 1.8.2.2 | (O203_RS37675 or O203_RS42555) and unknown gene | -
Thiosulfate Sulfurtransferase | hydrogen cyanide + thiosulfate(2-) <-> proton + Sulfite + thiocyanate | cytoplasm | 2.8.1.1 | O203_RS35080 | -
Taurine dioxygenase | 2-Oxoglutarate + O2 + Taurine -> Aminoacetaldehyde + Carbon dioxide + proton + Sulfite + Succinate | cytoplasm | 1.14.11.17 | O203_RS35850 | -
FMN-dependent monooxygenase taurine | Reduced FMN + O2 + Taurine -> Aminoacetaldehyde + FMN + Water + proton + Sulfite | cytoplasm | - | O203_RS47825 | -
AMP,sulfite:thioredoxin-disulfide oxidoreductase(adenosine-5-phosphosulfate-forming) | Water + Phosphoadenosine phosphosulfate + Reduced thioredoxin -> AMP + 2 proton + hydrogenphosphate + Sulfite + Oxidized thioredoxin | cytoplasm | 1.8.4.10 | unknown gene and O203_RS36730 | -
Thioredoxin reductase (EC 1.8.1.9) | proton + Nicotinamide adenine dinucleotide phosphate - reduced + Oxidized thioredoxin <-> Nicotinamide adenine dinucleotide phosphate + Reduced thioredoxin | cytoplasm | 1.8.1.9 | O203_RS38060 or O203_RS30720 or O203_RS43725 | -

Subsystem: Sulfur metabolism